Nitrogen metabolism in Niveomyces insectorum RCEF 264

Class: Energy metabolism. Proteins placed by automatic annotation (unreviewed entries).

Member: glutamate synthase (NADH) (EC 1.4.1.14). Genes: SPI_00046 (A0A167ZS71)
  2 L-glutamate + NAD(+) = L-glutamine + 2-oxoglutarate + NADH + H(+) [RHEA:13753]
